# Idh1
Organism: Rattus norvegicus (translated from human by orthology)
Identifier: P41562
Protein name: Isocitrate dehydrogenase [NADP] cytoplasmic

Regulation collected from pathway and interaction resources:
1. A0A8I6AMP0 inhibits Idh1 [SIGNOR; PMID 34929314]
2. Cdk2 acts on Idh1 [SIGNOR; PMID 34929314]
3. Fgfr1 acts on Idh1 [PhosphoSite, Sparser; PMID 30862724]
4. Flt3 activates Idh1 [PhosphoSite, SIGNOR; PMID 34289383]
5. Srebf1 (Sterol regulatory element-binding protein 1) induces transcription of Idh1 [ExTRI, NTNU.Curated, ReMap, SIGNOR, DoRothEA confidence D; PMID 12923220, 23011765]
6. A6IQA5 induces transcription of Idh1 [SIGNOR; PMID 25648147]
7. A6K6Z2 induces transcription of Idh1 [SIGNOR; PMID 25648147]
8. Foxo1 (Forkhead box protein O1) induces transcription of Idh1 [SIGNOR; PMID 25648147]
9. Foxo6 induces transcription of Idh1 [SIGNOR; PMID 25648147]
10. Foxp3 regulates transcription of Idh1 [HTRIdb; PMID 20554955]
11. Srebf2 induces transcription of Idh1 [ExTRI, NTNU.Curated, SIGNOR; PMID 12923220]
12. Phosphorylation at Tyr42 by Flt3 [SIGNOR; PMID 34289383]; Fgfr1 [PhosphoSite, Sparser; PMID 30862724]
13. Phosphorylation at Thr157 by Cdk2 [SIGNOR; PMID 34929314]; Ccna2 [SIGNOR; PMID 34929314]
14. Phosphorylation at Tyr391 by Flt3 [PhosphoSite, SIGNOR; PMID 34289383]
15. Binding partners, no direction known: A6HRJ3 [HPRD, SPIKE; PMID 16169070, 16713569]; Idh1 [BioGRID, DIP, HINT, IntAct; PMID 26280302, 19935646, 26436839, 15173171, 20975740, 23731180, 23795241, 25391653, 27238019, 27553275, 28124097, 28132785, 28197303, 29057061, 30004704, 30131249, 31199148, 31478653, 31586149, 31727689, 31971798, 32071674, 35970853, 36621625, 37209613, 38710674, 21516116]